Organism: Vanilla planifolia
Source: MapMan bin assignment (PLAZA 5.0)

Type-I prenyltransferase heterodimer (4):
HPP92_021351 HPP92_001683 HPP92_013540 HPP92_021346

Farnesyl-L-cysteine lyase (1):
HPP92_011629

MapMan bin: Protein modification > lipidation > Cys-linked prenylation
Identifier: 18.3.2
Parent bin: Protein modification > lipidation
Child terms with annotated genes: Protein modification > lipidation > Cys-linked prenylation > type-I protein prenyltransferase heterodimer (4); Protein modification > lipidation > Cys-linked prenylation > farnesyl-L-cysteine lyase (FLCY) (1)
